Organism: Caballeronia telluris. Proteins placed by automatic annotation (unreviewed entries).

Member: phosphatidylglycerol--prolipoprotein diacylglyceryl transferase (EC 2.5.1.145). Genes: lgt (AWB66_02731, A0A158HYP0)
  L-cysteinyl-[prolipoprotein] + a 1,2-diacyl-sn-glycero-3-phospho-(1'-sn-glycerol) = an S-1,2-diacyl-sn-glyceryl-L-cysteinyl-[prolipoprotein] + sn-glycerol 1-phosphate + H(+) [RHEA:56712]

Pathway: lipoprotein biosynthesis (diacylglyceryl transfer) (protein modification) in Caballeronia telluris.
